Phospholipid metabolism in [Clostridium] ultunense Esp

Class: Lipid metabolism. Proteins placed by automatic annotation (unreviewed entries).

Member: acyl phosphate:glycerol-3-phosphate acyltransferase (EC 2.3.1.275). Genes: plsY (CUESP1_1551, M1ZDL6)
  an acyl phosphate + sn-glycerol 3-phosphate = a 1-acyl-sn-glycero-3-phosphate + phosphate [RHEA:34075]
Member: phosphate acyltransferase (EC 2.3.1.274). Genes: plsX (CUESP1_1619, M1Z7C6)
  a fatty acyl-[ACP] + phosphate = an acyl phosphate + holo-[ACP] [RHEA:42292]
